Membrane Metabolism in Actinoplanes friuliensis DSM 7358
Subsystem of EMBL GEMs Actinoplanes friuliensis DSM 7358, a genome-scale metabolic model of Actinoplanes friuliensis DSM 7358. It holds 12 reactions and 2 genes.
The model file names no subsystems; reactions are grouped by the subsystem or pathway that their identifiers have in BiGG, VMH, KEGG or MetaCyc, so a group may be only a fragment of its pathway.

1. FASm220
   3 H+ + (S)-Methylmalonyl-CoA + 2 NADPH + Arachidic acid => CO2 + CoA + H2O + 2 NADP+ + Methyl behenic acid  (cytosol)
   Genes: WP_041841493.1

2. FASm240
   3 H+ + (S)-Methylmalonyl-CoA + 2 NADPH + Methyl behenic acid => CO2 + CoA + H2O + 2 NADP+ + Dimethyl lignoceric acid  (cytosol)
   Genes: WP_041841493.1

3. FASm260
   3 H+ + (S)-Methylmalonyl-CoA + 2 NADPH + Dimethyl lignoceric acid => CO2 + CoA + H2O + 2 NADP+ + Tri-methyl hexacosanoate  (cytosol)
   Genes: WP_041841493.1

4. FASm280
   3 H+ + (S)-Methylmalonyl-CoA + 2 NADPH + Tri-methyl hexacosanoate => CO2 + CoA + H2O + 2 NADP+ + Tetra-methyl octacosanoate  (cytosol)
   Genes: WP_041841493.1

5. PDIMAS
   2 H+ + 2 Tetra-methyl octacosanoate + Phthiocerol A => 2 H2O + Phthiocerol dimycocerosate A (Mtb)  (cytosol)
   Genes: WP_023362355.1

6. ARACHTA
   Acyl carrier protein + Arachidyl coenzyme A <=> CoA + Eicosanoyl-ACP (n-C20:0)  (cytosol)

7. PREPTHS
   14 H+ + 2 Malonyl-CoA + 2 (S)-Methylmalonyl-CoA + 10 NADPH + Eicosanoyl-ACP (n-C20:0) => 2 CO2 + 4 CoA + 5 H2O + 10 NADP+ + Phthiocerol precursor bound ACP  (cytosol)

8. PREPHACPH
   H2O + Phthiocerol precursor bound ACP => Acyl carrier protein + H+ + Phthiocerol precursor  (cytosol)

9. PREPTTA
   Acyl carrier protein + Phthiocerol precursor bound coenzyme A <=> CoA + Phthiocerol precursor bound ACP  (cytosol)

10. FACOALPREPH
   ATP + CoA + Phthiocerol precursor => AMP + Diphosphate + Phthiocerol precursor bound coenzyme A  (cytosol)
   Genes: WP_023362355.1

11. PHTHDLS
   H+ + Phthiocerol precursor => CO2 + Phthiodolone  (cytosol)

12. PHTHS
   S-Adenosyl-L-methionine + NADPH + Phthiodolone => S-Adenosyl-L-homocysteine + NADP+ + Phthiocerol A  (cytosol)

Genes: WP_023362355.1, WP_041841493.1